CTP biosynthesis via de novo pathway in Pedobacter yulinensis

Class: Pyrimidine metabolism. Proteins placed by automatic annotation (unreviewed entries).

Sub-pathway: UDP from UMP (UMPK route)
Step 1 of 1: UMP kinase (EC 2.7.4.22). Genes: pyrH (C7T94_03700, A0A2T3HRX6)
  UMP + ATP = UDP + ADP [RHEA:24400]

Sub-pathway: CTP from UDP
Step 2 of 2: CTP synthase (glutamine hydrolyzing) (EC 6.3.4.2). Genes: pyrG (C7T94_12225, A0A2T3HLN5)
  UTP + L-glutamine + ATP + H2O = CTP + L-glutamate + ADP + phosphate + 2 H(+) [RHEA:26426]
  L-glutamine + H2O = L-glutamate + NH4(+) [RHEA:15889]
  UTP + NH4(+) + ATP = CTP + ADP + phosphate + 2 H(+) [RHEA:16597]
